Lipids in Salinispora arenicola CNS 205
Subsystem of EMBL GEMs Salinispora arenicola CNS 205, a genome-scale metabolic model of Salinispora arenicola CNS 205. It holds 5 reactions and 6 genes.
The model file names no subsystems; reactions are grouped by the subsystem or pathway that their identifiers have in BiGG, VMH, KEGG or MetaCyc, so a group may be only a fragment of its pathway.

1. Acetyl CoA C acyltransferase  decanoyl CoA (ACACT5r_1), EC 2.3.1.16
   Acetyl-CoA + Decanoyl CoA ⇌ 3-Oxododecanoyl-CoA + CoA  (cytosol)
   Genes: WP_012181079.1

2. Acetyl CoA C acyltransferase  dodecanoyl CoA (ACACT6r_1)
   Acetyl-CoA + Dodecanoyl CoA n C120CoA ⇌ 3-Oxotetradecanoyl-CoA + CoA  (cytosol)
   Genes: WP_012181079.1

3. Acyl CoA dehydrogenase  2 methylbutnoyl CoA (ACOAD20), EC 1.3.99.2
   O2 + 2 2-Methylbutanoyl-CoA → 2 H2O + 2 Trans-2-Methylbut-2-enoyl-CoA  (cytosol)
   Genes: WP_012180283.1 or WP_012183173.1 or WP_012184672.1

4. Acyl CoA dehydrogenase  decanoyl CoA (ACOAD4_1), EC 1.1.1, 1.3.99.3
   NAD+ + Decanoyl CoA ⇌ Trans-Dec-2-enoyl-CoA + H+ + NADH  (cytosol)
   Genes: WP_012181104.1 or WP_012182536.1

5. Acyl CoA dehydrogenase  dodecanoyl CoA (ACOAD5_1)
   NAD+ + Dodecanoyl CoA n C120CoA ⇌ H+ + NADH + Trans Dodec 2 enoyl CoA  (cytosol)
   Genes: WP_012181104.1 or WP_012182536.1